Organism: Hylemonella gracilis ATCC 19624. Proteins placed by automatic annotation (unreviewed entries).

Sub-pathway: L-glutamate 5-semialdehyde from L-glutamate
Step 1 of 2: glutamate 5-kinase (EC 2.7.2.11). Genes: proB (HGR_00996, F3KP48)
  L-glutamate + ATP = L-glutamyl 5-phosphate + ADP [RHEA:14877]
Step 2 of 2: glutamate-5-semialdehyde dehydrogenase (EC 1.2.1.41). Genes: proA (HGR_06646, F3KSA0)
  L-glutamate 5-semialdehyde + phosphate + NADP(+) = L-glutamyl 5-phosphate + NADPH + H(+) [RHEA:19541]

Sub-pathway: L-proline from L-glutamate 5-semialdehyde
Step 1 of 1: pyrroline-5-carboxylate reductase (EC 1.5.1.2). Genes: proC (HGR_09154, F3KTQ0)
  L-proline + NAD(+) = (S)-1-pyrroline-5-carboxylate + NADH + 2 H(+) [RHEA:14105]
  L-proline + NADP(+) = (S)-1-pyrroline-5-carboxylate + NADPH + 2 H(+) [RHEA:14109]

Pathway: L-proline biosynthesis (amino-acid biosynthesis) in Hylemonella gracilis ATCC 19624.
